Organism: Chryseobacterium shigense. Proteins placed by automatic annotation (unreviewed entries).

Sub-pathway: iminoaspartate from L-aspartate (oxidase route)
Step 1 of 1: L-aspartate oxidase (EC 1.4.3.16). Genes: SAMN05421639_103385 (A0A1N7IF50), HNP36_002695 (A0A841NE70)
  L-aspartate + O2 = iminosuccinate + H2O2 [RHEA:25876]

Sub-pathway: nicotinate D-ribonucleotide from nicotinate
Step 1 of 1: nicotinate phosphoribosyltransferase (EC 6.3.4.21). Genes: pncB (SAMN05421639_103231, A0A1N7IDW5), pncB (HNP36_002828, A0A841N9J8)
  5-phospho-alpha-D-ribose 1-diphosphate + nicotinate + ATP + H2O = nicotinate beta-D-ribonucleotide + ADP + phosphate + diphosphate [RHEA:36163]

Sub-pathway: deamido-NAD(+) from nicotinate D-ribonucleotide
Step 1 of 1: nicotinate-nucleotide adenylyltransferase (EC 2.7.7.18). Genes: nadD (SAMN05421639_103161, A0A1N7IDA8), nadD (HNP36_002889, A0A841N4J1)
  nicotinate beta-D-ribonucleotide + ATP + H(+) = deamido-NAD(+) + diphosphate [RHEA:22860]

Sub-pathway: NAD(+) from deamido-NAD(+) (ammonia route)
Step 1 of 1: NAD(+) synthase (EC 6.3.1.5). Genes: SAMN05421639_10410 (A0A1N7IJ34), HNP36_001895 (A0A841NFM6)
  deamido-NAD(+) + NH4(+) + ATP = AMP + diphosphate + NAD(+) + H(+) [RHEA:21188]

Sub-pathway: quinolinate from iminoaspartate
Step 1 of 1: quinolinate synthase (EC 2.5.1.72). Genes: nadA (SAMN05421639_104374, A0A1N7IQD8), nadA (HNP36_003098, A0A841NL91)
  iminosuccinate + dihydroxyacetone phosphate = quinolinate + phosphate + 2 H2O + H(+) [RHEA:25888]

Not placed at a step:
Other members. Genes: SAMN05421639_103386 (A0A1N7IF48), HNP36_002694 (A0A841NK24)

Pathway: NAD(+) biosynthesis (cofactor biosynthesis) in Chryseobacterium shigense.
